A KEGG organism pathway
Organism: Pyrobaculum islandicum (Prokaryotes > Archaea > Thermoproteota > Pyrobaculum)
Projected from a reference pathway through KEGG orthologs, so not all of it need apply to this organism.

[Reactions]
- 3-Oxoadipyl-CoA => Succinyl-CoA + Acetyl-CoA. Succinyl-CoA + Acetyl-CoA <=> CoA + 3-Oxoadipyl-CoA (R00829, EC 2.3.1.16). Catalysed by acetyl-CoA acyltransferase: Pisl_0029.
- 3-Oxopimeloyl-CoA => Glutaryl-CoA. 3-Oxopimeloyl-CoA + CoA <=> Glutaryl-CoA + Acetyl-CoA (R05586, EC 2.3.1.16). Catalysed by acetyl-CoA acyltransferase: Pisl_0029.
- Acetoacetyl-CoA => Acetyl-CoA. 2 Acetyl-CoA <=> CoA + Acetoacetyl-CoA (R00238, EC 2.3.1.16, 2.3.1.9). Catalysed by acetyl-CoA C-acetyltransferase: Pisl_1301, Pisl_1437, Pisl_0813; acetyl-CoA acyltransferase: Pisl_0029.

[Compounds on the reference map, across all species]
Pyruvate; Acetyl-CoA; Oxaloacetate; Acetaldehyde; Catechol; Succinyl-CoA; Phenol; 4-Hydroxybenzoate; Benzoate; 2,3-Dihydroxybenzoate; 3,4-Dihydroxybenzoate; Acetoacetyl-CoA; Benzoyl-CoA; Glutaryl-CoA; Hydroquinone; 3-Hydroxybenzoate; 2-Hydroxy-2,4-pentadienoate; 2,5-Dihydroxybenzoate; 2-Hydroxymuconate semialdehyde; 3-Oxoadipate; Crotonoyl-CoA; Pimeloyl-CoA; (S)-3-Hydroxybutanoyl-CoA; 3-Carboxy-cis,cis-muconate; 2-Carboxy-2,5-dihydro-5-oxofuran-2-acetate; Benzene; Resorcinol; 2-Maleylacetate; 3-Oxoadipyl-CoA; Glutaconyl-1-CoA; cis,cis-Muconate; 2-Hydroxymuconate; 4-Methoxybenzoate; Benzene-1,2,4-triol; 4-Hydroxybenzoyl-CoA; gamma-Oxalocrotonate; 2-Oxo-2,3-dihydrofuran-5-acetate; 4-Hydroxy-2-oxopentanoate; 2-Pyrone-4,6-dicarboxylate; 3-Hydroxy-cis,cis-muconate; 4-Oxocyclohexanecarboxylate; cis-1,2-Dihydrobenzene-1,2-diol; 4-Carboxy-4-hydroxy-2-oxoadipate; (1E,3E)-4-Hydroxybuta-1,3-diene-1,2,4-tricarboxylate; trans-4-Hydroxycyclohexanecarboxylate; (1E)-4-Oxobut-1-ene-1,2,4-tricarboxylate; 3-Carboxy-2-hydroxymuconate semialdehyde; 4-Carboxy-2-hydroxymuconate semialdehyde; 3-Carboxy-2,5-dihydro-5-oxofuran-2-acetate; 2-Hydroxy-2-hydropyrone-4,6-dicarboxylate; Parapyruvate; 4-Methylene-2-oxoglutarate; (1R,6S)-1,6-Dihydroxycyclohexa-2,4-diene-1-carboxylate; Cyclohexa-1,5-diene-1-carbonyl-CoA; 2-Aminobenzenesulfonate; 3-Sulfocatechol; 3-Hydroxypimeloyl-CoA; 3-Oxopimeloyl-CoA; 6-Carboxyhex-2-enoyl-CoA; 6-Hydroxycyclohex-1-ene-1-carbonyl-CoA; Cyclohexa-2,5-diene-1-carbonyl-CoA; Cyclohexa-1,4-diene-1-carbonyl-CoA; Cyclohex-1-ene-1-carbonyl-CoA; 2-Hydroxycyclohexane-1-carbonyl-CoA; 2-Oxocyclohexane-1-carbonyl-CoA; 6-Oxocyclohex-1-ene-1-carbonyl-CoA; Cyclohexane-1-carboxylate; Cyclohexane-1-carbonyl-CoA; 5-Carboxy-2-pentenoyl-CoA; (S)-5-Oxo-2,5-dihydrofuran-2-acetate; 3,4-Didehydroadipyl-CoA; 3,4-Didehydroadipyl-CoA semialdehyde; 2,3-Epoxy-2,3-dihydrobenzoyl-CoA; 2,6-Dihydroxybenzoate; cis-4-Hydroxycyclohexane-1-carboxylate; 4-Oxocyclohex-2-ene-1-carboxylate; 4-Oxocyclohex-2,5-dienecarboxylate

The pathway described above: Benzoate degradation - Pyrobaculum islandicum
KEGG pathway pis00362
Class: Metabolism > Xenobiotics biodegradation and metabolism

[Related pathways]
- Glycolysis / Gluconeogenesis; Citrate cycle (TCA cycle); Tyrosine metabolism; Phenylalanine metabolism; Aminobenzoate degradation; Folate biosynthesis
